Lactobacillus_kitasatonis_MAG_01_testmultiplegenomes (TheMEMOLab/SalmonMicrobialGenomeAtlas_SMGA): Purine catabolism
Organism: Lactobacillus kitasatonis
4 reactions and 8 genes.

reaction | equation | compartment | EC | gene rule | PMID
Adenosine Deaminase | Adenosine + H2O + H+ => Inosine + Ammonium | cytosol | 3.5.4.4 | Lactobacillus_kitasatonis_MAG_01__testmultiplegenomes.RAST.CDS.723 | -
adenosine hydrolase | Adenosine + H2O => Adenine + D-ribose | cytosol | 3.2.2.1, 3.2.2.7, 3.2.2.8 | Lactobacillus_kitasatonis_MAG_01__testmultiplegenomes.RAST.CDS.1168 or Lactobacillus_kitasatonis_MAG_01__testmultiplegenomes.RAST.CDS.1294 | -
5-Nucleotidase (IMP) | H2O + IMP => Inosine + phosphate | cytosol | 3.1.3.5, 3.1.3.99 | (Lactobacillus_kitasatonis_MAG_01__testmultiplegenomes.RAST.CDS.2184 or Lactobacillus_kitasatonis_MAG_01__testmultiplegenomes.RAST.CDS.2183) or (Lactobacillus_kitasatonis_MAG_01__testmultiplegenomes.RAST.CDS.23 or Lactobacillus_kitasatonis_MAG_01__testmultiplegenomes.RAST.CDS.1199) | -
xanthine phosphoribosyltransferase | 5-Phospho-alpha-D-ribose 1-diphosphate + Xanthine => Diphosphate + Xanthosine 5-phosphate | cytosol | 2.4.2.22, 2.4.2.8 | Lactobacillus_kitasatonis_MAG_01__testmultiplegenomes.RAST.CDS.1855 | -